Galactose metabolism in Pasteurella felis

Class: Carbohydrate metabolism. Proteins placed by automatic annotation (unreviewed entries).

Member: galactokinase (EC 2.7.1.6). Genes: galK (B0188_04075, A0A1T0B505)
  alpha-D-galactose + ATP = alpha-D-galactose 1-phosphate + ADP + H(+) [RHEA:13553]
Member: UDP-glucose--hexose-1-phosphate uridylyltransferase (EC 2.7.7.12). Genes: B0188_04080 (A0A1T0B4Y7)
  alpha-D-galactose 1-phosphate + UDP-alpha-D-glucose = alpha-D-glucose 1-phosphate + UDP-alpha-D-galactose [RHEA:13989]
Member: UDP-glucose 4-epimerase (EC 5.1.3.2). Genes: B0188_02570 (A0A1T0B8H0)
  UDP-alpha-D-glucose = UDP-alpha-D-galactose [RHEA:22168]
